One subsystem of Path2Models BMID000000141074, a genome-scale metabolic model of Ornithorhynchus anatinus: 8 reactions and 7 genes.
The model assigns no subsystems; reactions are grouped by the KEGG pathway of their KEGG reaction, so a group may be only a fragment of its pathway. Arrows are two-way because the pipeline did not curate directions.

1. MNXR59968_i, EC 2.4.1.133
   UDP + MNXM9277 ⇌ UDP-alpha-D-galactose + D-Xylosylprotein  (intracellular)
   Genes: B4GALT7

2. MNXR59967_i, EC 2.4.2.26
   H(+) + UDP + D-Xylosylprotein ⇌ UDP-alpha-D-xylose + Protein serine  (intracellular)
   Genes: XYLT1

3. MNXR59976_i, EC 2.4.1.225
   UDP + MNXM9333 ⇌ alpha-N-Acetyl-D-glucosaminyl-(1->4)-beta-D-glucuronosyl-(1->3)-beta-D-galactosyl-(1->3)-beta-D-galactosyl-(1->4)-beta-D-xylosylproteoglycan + UDP-alpha-D-glucuronate(3-)  (intracellular)
   Genes: EXT1 or EXT2 or EXT2 or EXT1

4. UDP-N-acetyl-D-glucosamine:beta-D-glucuronosyl-(1->3)-beta-D-galactosyl-(1->3)-beta-D-galactosyl-(1->4)-beta-D-xylosyl-proteoglycan, EC 2.4.1.223
   H(+) + UDP + alpha-N-Acetyl-D-glucosaminyl-(1->4)-beta-D-glucuronosyl-(1->3)-beta-D-galactosyl-(1->3)-beta-D-galactosyl-(1->4)-beta-D-xylosylproteoglycan ⇌ UDP-N-acetyl-alpha-D-glucosamine(2-) + 3-beta-D-Glucuronosyl-3-beta-D-galactosyl-4-beta-D-galactosyl-O-beta-D-xylosylprotein  (intracellular)
   Genes: EXTL3 or EXTL3 or EXTL2

5. UDPglucuronate:3-beta-D-galactosyl-4-beta-D-galactosyl-O-beta-D-xylosylprotein D-glucuronosyltransferase, EC 2.4.1.135
   UDP + 3-beta-D-Glucuronosyl-3-beta-D-galactosyl-4-beta-D-galactosyl-O-beta-D-xylosylprotein ⇌ 3-beta-D-Galactosyl-4-beta-D-galactosyl-O-beta-D-xylosylprotein + UDP-alpha-D-glucuronate(3-)  (intracellular)
   Genes: B3GAT3

6. MNXR61388_i, EC 2.4.1.225
   UDP + MNXM97345 ⇌ MNXM13392 + UDP-alpha-D-glucuronate(3-)  (intracellular)
   Genes: EXT1 or EXT2 or EXT2 or EXT1

7. MNXR59977_i, EC 2.4.1.224
   UDP-N-acetyl-alpha-D-glucosamine(2-) + MNXM9333 ⇌ MNXM13392 + UDP  (intracellular)
   Genes: EXTL3 or EXTL3

8. MNXR61389_i, EC 2.4.1.224
   UDP + MNXM97623 ⇌ UDP-N-acetyl-alpha-D-glucosamine(2-) + MNXM97345  (intracellular)
   Genes: EXT1 or EXT2 or EXT2 or EXT1

Subsystem: Glycosaminoglycan biosynthesis - heparan sulfate / heparin